Regulon: RrC6041_p2 targets (part 2 of 4)
Species: Raphanus raphanistrum
Database: PlantRegMap
Method: promoter scan with the factor's binding motif, no further support

Genes with the motif in their promoter, continued:
RrC1652_p2, RrC1652_p5, RrC16539_p1, RrC1653_p3, RrC1653_p4, RrC1653_p6, RrC16545_p1, RrC1655_p2, RrC1655_p3, RrC16560_p1, RrC16565_p2, RrC1656_p5, RrC16571_p2, RrC16577_p1, RrC1657_p3, RrC16590_p1, RrC16596_p1, RrC1659_p1, RrC1659_p3, RrC165_p8, RrC16610_p1, RrC16614_p1, RrC1662_p1, RrC1662_p3, RrC1663_p1,
RrC1663_p3, RrC1663_p4, RrC16644_p1, RrC1664_p4, RrC1665_p2, RrC16662_p1, RrC1666_p2, RrC16671_p1, RrC16672_p1, RrC16682_p1, RrC16683_p1, RrC16687_p1, RrC1668_p1, RrC1668_p2, RrC16694_p1, RrC16698_p2, RrC166_p5, RrC166_p6, RrC16700_p1, RrC16701_p1, RrC1672_p3, RrC16748_p1, RrC16751_p1, RrC16758_p1, RrC1675_p1,
RrC16764_p1, RrC16770_p1, RrC1677_p2, RrC1677_p4, RrC1677_p5, RrC1678_p4, RrC1679_p1, RrC1679_p4, RrC167_p3, RrC16808_p1, RrC16809_p1, RrC16819_p1, RrC1681_p1, RrC1681_p3, RrC16821_p1, RrC16829_p1, RrC1682_p6, RrC1683_p1, RrC1683_p3, RrC16845_p1, RrC16853_p1, RrC1686_p3, RrC1687_p2, RrC1688_p2, RrC168_p3,
RrC16906_p1, RrC1690_p3, RrC1691_p1, RrC1691_p4, RrC1692_p1, RrC16931_p1, RrC1693_p1, RrC16947_p1, RrC16954_p1, RrC16960_p1, RrC16966_p1, RrC1696_p3, RrC16978_p1, RrC1697_p1, RrC1697_p2, RrC1697_p3, RrC1697_p5, RrC1697_p7, RrC16981_p1, RrC1698_p4, RrC16991_p1, RrC16998_p1, RrC1699_p5, RrC1699_p6, RrC169_p12,
RrC169_p13, RrC169_p2, RrC16_p11, RrC16_p12, RrC16_p13, RrC16_p15, RrC16_p3, RrC16_p5, RrC17002_p1, RrC17005_p1, RrC17008_p1, RrC1700_p2, RrC17015_p1, RrC1701_p2, RrC17028_p1, RrC1702_p1, RrC1703_p1, RrC17049_p1, RrC1704_p2, RrC17072_p1, RrC17074_p1, RrC17078_p1, RrC1707_p2, RrC17088_p1, RrC1708_p2,
RrC17093_p1, RrC17093_p2, RrC1709_p1, RrC1709_p3, RrC170_p5, RrC170_p6, RrC170_p9, RrC17101_p1, RrC1710_p3, RrC17118_p1, RrC1711_p4, RrC1711_p5, RrC1711_p6, RrC17123_p1, RrC17125_p1, RrC1712_p3, RrC1712_p4, RrC17139_p1, RrC1713_p1, RrC17143_p1, RrC17153_p1, RrC17164_p1, RrC1716_p3, RrC17177_p1, RrC1717_p2,
RrC1717_p7, RrC1718_p1, RrC17196_p1, RrC171_p10, RrC1721_p5, RrC17224_p1, RrC17225_p1, RrC17234_p1, RrC17240_p1, RrC17242_p3, RrC17246_p1, RrC1724_p1, RrC1724_p2, RrC17264_p1, RrC1727_p1, RrC1728_p1, RrC1728_p2, RrC17293_p1, RrC1729_p1, RrC1729_p2, RrC1729_p3, RrC172_p10, RrC172_p9, RrC17309_p1, RrC1730_p1,
RrC1731_p1, RrC17326_p1, RrC17331_p1, RrC1734_p1, RrC1735_p1, RrC1735_p3, RrC17361_p1, RrC17368_p1, RrC17369_p1, RrC1736_p1, RrC1736_p2, RrC1737_p2, RrC17380_p1, RrC1739_p5, RrC173_p1, RrC173_p3, RrC173_p5, RrC1742_p7, RrC1743_p2, RrC1744_p2, RrC17456_p2, RrC17457_p1, RrC1745_p1, RrC17462_p1, RrC17465_p1,
RrC1746_p2, RrC17472_p1, RrC17472_p3, RrC17478_p1, RrC17481_p1, RrC17484_p1, RrC1748_p4, RrC1748_p5, RrC1749_p1, RrC1749_p3, RrC174_p1, RrC174_p10, RrC174_p11, RrC174_p8, RrC174_p9, RrC17500_p1, RrC17508_p2, RrC17509_p1, RrC1750_p2, RrC17518_p2, RrC1751_p1, RrC1751_p2, RrC1751_p4, RrC17520_p1, RrC1752_p2,
RrC1752_p4, RrC17531_p1, RrC1754_p5, RrC1755_p3, RrC1755_p5, RrC1755_p6, RrC1756_p3, RrC17589_p1, RrC1758_p2, RrC1758_p3, RrC1758_p5, RrC17600_p1, RrC17603_p1, RrC1760_p2, RrC17617_p1, RrC1761_p2, RrC1761_p3, RrC17649_p2, RrC1765_p1, RrC17675_p1, RrC17677_p1, RrC1767_p3, RrC1767_p5, RrC17689_p1, RrC17696_p1,
RrC17697_p2, RrC176_p10, RrC176_p3, RrC176_p4, RrC176_p7, RrC176_p9, RrC1770_p4, RrC17714_p2, RrC17719_p1, RrC17719_p2, RrC1771_p1, RrC17727_p1, RrC1772_p1, RrC1772_p5, RrC17733_p1, RrC17737_p1, RrC17737_p2, RrC17738_p1, RrC17743_p2, RrC17745_p1, RrC1774_p5, RrC17757_p1, RrC1775_p1, RrC17763_p1, RrC17770_p1,
RrC1777_p2, RrC17780_p1, RrC17783_p1, RrC1778_p1, RrC1778_p2, RrC17794_p1, RrC1779_p2, RrC177_p8, RrC177_p9, RrC1780_p3, RrC17819_p1, RrC1781_p1, RrC1782_p3, RrC1783_p1, RrC1783_p2, RrC17840_p1, RrC17844_p1, RrC17852_p1, RrC17854_p1, RrC1785_p1, RrC1786_p1, RrC17878_p1, RrC17878_p2, RrC1787_p2, RrC17880_p1,
RrC17894_p1, RrC1789_p4, RrC1789_p5, RrC1789_p6, RrC1791_p4, RrC1792_p1, RrC1792_p2, RrC17935_p2, RrC17947_p2, RrC17949_p1, RrC1794_p2, RrC1794_p3, RrC17957_p1, RrC17961_p1, RrC17964_p1, RrC1796_p1, RrC1796_p2, RrC1796_p3, RrC179_p5, RrC17_p1, RrC17_p11, RrC1800_p1, RrC1800_p2, RrC1801_p6, RrC18037_p1,
RrC18044_p1, RrC18046_p1, RrC1804_p7, RrC1805_p1, RrC18071_p1, RrC18072_p1, RrC18080_p1, RrC18086_p1, RrC180_p5, RrC1810_p1, RrC1810_p2, RrC1811_p2, RrC1811_p6, RrC1811_p7, RrC1812_p2, RrC1813_p2, RrC18143_p1, RrC18144_p1, RrC1815_p1, RrC1815_p3, RrC18178_p1, RrC1817_p1, RrC1817_p2, RrC1817_p3, RrC18180_p1,
RrC18196_p1, RrC18197_p1, RrC1819_p1, RrC1819_p5, RrC181_p2, RrC181_p3, RrC181_p5, RrC18207_p1, RrC1820_p3, RrC1822_p1, RrC18235_p1, RrC1823_p3, RrC1823_p5, RrC18245_p1, RrC1824_p2, RrC1824_p5, RrC1825_p2, RrC18260_p1, RrC1826_p1, RrC1826_p6, RrC18274_p1, RrC1827_p3, RrC1827_p5, RrC18294_p1, RrC1829_p4,
RrC18319_p1, RrC1831_p2, RrC18320_p1, RrC1832_p1, RrC1832_p5, RrC1833_p2, RrC1834_p2, RrC18355_p1, RrC1835_p1, RrC18360_p1, RrC18362_p1, RrC18365_p1, RrC18366_p1, RrC18373_p1, RrC1837_p3, RrC1838_p1, RrC1838_p2, RrC18393_p1, RrC18398_p2, RrC1839_p3, RrC1839_p4, RrC183_p1, RrC183_p8, RrC18404_p1, RrC1840_p2,
RrC18414_p1, RrC18423_p1, RrC18424_p1, RrC18425_p2, RrC1842_p5, RrC18444_p1, RrC1844_p5, RrC18463_p1, RrC18465_p1, RrC1846_p1, RrC18473_p1, RrC18477_p1, RrC1847_p2, RrC18492_p1, RrC18498_p1, RrC1849_p1, RrC1849_p4, RrC184_p2, RrC1850_p2, RrC18525_p1, RrC18526_p1, RrC1853_p5, RrC1853_p6, RrC1853_p7, RrC1854_p1,
RrC1854_p3, RrC18550_p1, RrC1855_p1, RrC18560_p1, RrC18574_p1, RrC1857_p1, RrC1858_p1, RrC18592_p1, RrC1859_p2, RrC1859_p5, RrC1860_p1, RrC18612_p1, RrC1863_p4, RrC18642_p1, RrC18653_p1, RrC18662_p1, RrC18669_p1, RrC1866_p4, RrC1868_p2, RrC1868_p3, RrC1868_p4, RrC18698_p1, RrC186_p1, RrC186_p4, RrC1870_p3,
RrC18719_p1, RrC1872_p2, RrC1873_p3, RrC18741_p1, RrC18743_p1, RrC18744_p1, RrC1874_p1, RrC1874_p2, RrC1874_p3, RrC1876_p4, RrC18778_p1, RrC18784_p1, RrC1878_p2, RrC1879_p3, RrC187_p1, RrC1881_p4, RrC1881_p5, RrC18827_p1, RrC18830_p1, RrC1883_p1, RrC1883_p5, RrC18848_p1, RrC1884_p2, RrC18860_p2, RrC18862_p1,
RrC1886_p5, RrC18871_p1, RrC18887_p1, RrC1889_p1, RrC188_p7, RrC18900_p1, RrC18904_p1, RrC18909_p1, RrC1891_p2, RrC18921_p1, RrC18927_p1, RrC18936_p1, RrC18945_p1, RrC18953_p2, RrC18955_p1, RrC18970_p1, RrC1897_p1, RrC1897_p2, RrC1897_p4, RrC18982_p1, RrC18990_p2, RrC18998_p1, RrC18_p5, RrC18_p6, RrC1900_p1,
RrC1900_p4, RrC1901_p3, RrC19026_p1, RrC1902_p1, RrC1902_p2, RrC1902_p5, RrC19034_p1, RrC1903_p1, RrC1903_p2, RrC19045_p2, RrC1904_p4, RrC1904_p6, RrC19059_p1, RrC19069_p1, RrC1906_p1, RrC19074_p1, RrC190_p5, RrC19101_p1, RrC19102_p1, RrC19104_p1, RrC19111_p1, RrC19116_p1, RrC1913_p4, RrC1914_p3, RrC19157_p1,
RrC1915_p4, RrC1917_p3, RrC19195_p1, RrC1919_p1, RrC1919_p2, RrC1919_p4, RrC1919_p7, RrC191_p2, RrC191_p5, RrC19204_p1, RrC19206_p1, RrC19206_p2, RrC1921_p2, RrC1921_p4, RrC1921_p5, RrC1922_p2, RrC1922_p3, RrC1923_p4, RrC19241_p1, RrC19246_p1, RrC19246_p2, RrC1924_p1, RrC1924_p5, RrC1924_p6, RrC1927_p1,
RrC19285_p1, RrC1928_p2, RrC19296_p1, RrC19299_p2, RrC192_p3, RrC192_p4, RrC192_p9, RrC19300_p1, RrC19307_p1, RrC1930_p3, RrC19318_p1, RrC1931_p2, RrC19325_p1, RrC1932_p3, RrC19333_p1, RrC19349_p1, RrC19369_p1, RrC1936_p2, RrC19374_p1, RrC1937_p4, RrC1937_p5, RrC19386_p1, RrC1938_p1, RrC1938_p4, RrC1939_p2,
RrC193_p2, RrC19400_p1, RrC19407_p1, RrC1940_p3, RrC1941_p2, RrC1942_p2, RrC19433_p1, RrC19435_p2, RrC1943_p3, RrC19440_p1, RrC19460_p2, RrC19461_p1, RrC1946_p5, RrC19473_p1, RrC19484_p1, RrC1949_p3, RrC1949_p4, RrC194_p1, RrC194_p3, RrC194_p4, RrC194_p5, RrC1950_p4, RrC1950_p5, RrC1951_p2, RrC1951_p3,
RrC19523_p1, RrC1952_p1, RrC1952_p2, RrC1952_p4, RrC1952_p5, RrC1952_p6, RrC19533_p1, RrC1953_p1, RrC19541_p1, RrC1954_p4, RrC1955_p1, RrC1955_p4, RrC19568_p1, RrC1956_p1, RrC19580_p1, RrC19587_p1, RrC19598_p1, RrC19599_p1, RrC195_p4, RrC195_p8, RrC19605_p1, RrC1961_p4, RrC1961_p5, RrC19620_p1, RrC19623_p1,
RrC19631_p2, RrC19634_p1, RrC19639_p1, RrC1964_p1, RrC1964_p2, RrC19651_p1, RrC19652_p1, RrC1965_p2, RrC1965_p3, RrC19674_p1, RrC19678_p1, RrC1967_p4, RrC1967_p5, RrC1968_p5, RrC1969_p1, RrC1969_p2, RrC196_p7, RrC196_p8, RrC1970_p3, RrC1971_p1, RrC19722_p1, RrC19724_p1, RrC19725_p1, RrC1975_p1, RrC1975_p2,
RrC1976_p1, RrC19770_p1, RrC19775_p1, RrC1977_p1, RrC19780_p1, RrC19782_p1, RrC1978_p1, RrC1978_p2, RrC1978_p4, RrC1979_p3, RrC197_p1, RrC197_p5, RrC19801_p1, RrC1980_p5, RrC1982_p2, RrC19834_p1, RrC19841_p1, RrC19854_p1, RrC1985_p2, RrC1985_p7, RrC1986_p2, RrC1987_p5, RrC19898_p1, RrC198_p11, RrC198_p2,
RrC198_p4, RrC198_p5, RrC198_p9, RrC19905_p1, RrC1990_p1, RrC19914_p1, RrC1991_p3, RrC19931_p1, RrC1993_p1, RrC19941_p1, RrC19947_p1, RrC1995_p3, RrC19960_p1, RrC19992_p1, RrC19996_p1, RrC1999_p1, RrC1999_p2, RrC1999_p3, RrC199_p14, RrC199_p4, RrC199_p8, RrC199_p9, RrC19_p6, RrC1_p11, RrC1_p18,
RrC1_p26, RrC1_p28, RrC20013_p1, RrC2003_p1, RrC2003_p6, RrC20049_p1, RrC20050_p1, RrC20065_p1, RrC20080_p1, RrC20083_p1, RrC2008_p3, RrC2009_p1, RrC2009_p2, RrC2009_p4, RrC200_p4, RrC200_p6, RrC20103_p1, RrC20103_p2, RrC20109_p1, RrC2011_p2, RrC2013_p1, RrC2014_p2, RrC2014_p4, RrC20161_p1, RrC20163_p1,
RrC2017_p1, RrC2018_p1, RrC201_p7, RrC20206_p1, RrC2020_p5, RrC20210_p1, RrC20217_p1, RrC2021_p2, RrC2021_p3, RrC2021_p6, RrC2022_p2, RrC2024_p2, RrC2024_p4, RrC2025_p2, RrC20274_p1, RrC20279_p1, RrC2027_p3, RrC2028_p2, RrC20293_p1, RrC202_p2, RrC202_p3, RrC20301_p1, RrC2030_p2, RrC2031_p1, RrC2031_p2,
RrC2031_p4, RrC2031_p5, RrC2031_p6, RrC20320_p1, RrC20337_p1, RrC2033_p5, RrC20378_p1, RrC2037_p1, RrC2037_p2, RrC2037_p3, RrC20387_p1, RrC20390_p1, RrC20397_p1, RrC2039_p4, RrC203_p3, RrC203_p5, RrC20413_p1, RrC20416_p1, RrC20417_p1, RrC20418_p1, RrC2041_p2, RrC2043_p1, RrC2046_p4, RrC2046_p5, RrC2048_p1,
RrC2049_p4, RrC2049_p8, RrC204_p1, RrC204_p4, RrC20513_p1, RrC20514_p1, RrC20515_p2, RrC20516_p1, RrC2051_p1, RrC20528_p1, RrC2052_p2, RrC20530_p1, RrC20536_p2, RrC2053_p1, RrC20543_p1, RrC20549_p1, RrC20553_p1, RrC20559_p1, RrC2055_p2, RrC20578_p1, RrC20584_p1, RrC2058_p3, RrC20597_p1, RrC2059_p4, RrC205_p10,
RrC205_p11, RrC205_p3, RrC205_p9, RrC20625_p1, RrC2063_p1, RrC20645_p1, RrC20649_p1, RrC2065_p3, RrC20661_p2, RrC20664_p1, RrC20667_p1, RrC20686_p1, RrC20692_p1, RrC20697_p1, RrC206_p11, RrC206_p2, RrC20704_p1, RrC2070_p2, RrC20713_p1, RrC20731_p1, RrC20759_p1, RrC2076_p2, RrC2076_p3, RrC20770_p1, RrC2077_p1,
RrC20785_p1, RrC2078_p4, RrC2080_p2, RrC2080_p3, RrC2080_p5, RrC20821_p1, RrC2082_p2, RrC20830_p1, RrC2083_p4, RrC20843_p1, RrC2084_p1, RrC20850_p2, RrC20851_p1, RrC20853_p1, RrC2085_p2, RrC20860_p1, RrC20864_p1, RrC2087_p3, RrC2087_p4, RrC20897_p1, RrC208_p1, RrC208_p6, RrC2091_p1, RrC2092_p1, RrC20937_p1,
RrC2093_p2, RrC2093_p4, RrC20946_p1, RrC2094_p2, RrC2095_p3, RrC20960_p1, RrC20965_p1, RrC2096_p1, RrC20973_p1, RrC2097_p2, RrC209_p9, RrC20_p12, RrC20_p3, RrC20_p9, RrC21000_p1, RrC21006_p1, RrC2100_p4, RrC21010_p1, RrC21013_p1, RrC21016_p1, RrC21017_p1, RrC2103_p1, RrC2104_p2, RrC2104_p3, RrC2104_p4,
RrC2105_p3, RrC21065_p1, RrC2106_p1, RrC2107_p3, RrC2107_p4, RrC2108_p2, RrC2108_p7, RrC21093_p1, RrC21094_p1, RrC2109_p1, RrC210_p1, RrC210_p3, RrC21102_p1, RrC2110_p2, RrC21110_p1, RrC2111_p2, RrC2112_p2, RrC21145_p1, RrC2114_p4, RrC21162_p1, RrC2116_p3, RrC2116_p4, RrC21171_p2, RrC21183_p1, RrC2118_p3,
RrC2119_p2, RrC211_p2, RrC211_p7, RrC2120_p2, RrC2120_p3, RrC2121_p2, RrC2121_p3, RrC2121_p4, RrC2123_p5, RrC2125_p2, RrC2126_p2, RrC2126_p4, RrC2128_p1, RrC2129_p1, RrC2129_p2, RrC2129_p3, RrC2129_p5, RrC212_p4, RrC21305_p1, RrC21305_p2, RrC2130_p4, RrC2131_p3, RrC21320_p1, RrC2132_p3, RrC2133_p1,
RrC2133_p3, RrC21359_p1, RrC21379_p1, RrC2137_p1, RrC21383_p2, RrC21384_p1, RrC213_p4, RrC2140_p3, RrC2140_p5, RrC21411_p1, RrC2141_p1, RrC2141_p3, RrC2142_p2, RrC21430_p1, RrC2143_p1, RrC21440_p1, RrC2145_p1, RrC2146_p3, RrC21479_p1, RrC2149_p3, RrC214_p2, RrC21502_p1, RrC21508_p1, RrC2150_p1, RrC21531_p1,
RrC21548_p1, RrC2155_p1, RrC21561_p1, RrC21561_p2, RrC21564_p1, RrC2156_p2, RrC21574_p1, RrC21576_p1, RrC2158_p1, RrC21595_p1, RrC21605_p1, RrC2160_p2, RrC2160_p3, RrC21618_p1, RrC2161_p1, RrC2161_p2, RrC21623_p1, RrC21629_p1, RrC21640_p1, RrC21667_p1, RrC2166_p1, RrC2166_p4, RrC2167_p1, RrC2168_p1, RrC2168_p2,
RrC2168_p4, RrC21691_p1, RrC216_p2, RrC21700_p1, RrC2170_p1, RrC2170_p2, RrC2170_p4, RrC21718_p1, RrC21729_p1, RrC21743_p1, RrC21754_p1, RrC21758_p1, RrC2175_p2, RrC21761_p1, RrC21770_p1, RrC2177_p2, RrC2177_p3, RrC21780_p1, RrC21783_p1, RrC21787_p1, RrC21799_p1, RrC2179_p6, RrC217_p4, RrC21800_p1, RrC21817_p1,
RrC2181_p7, RrC2182_p2, RrC21835_p1, RrC2184_p1, RrC2184_p4, RrC2185_p3, RrC2185_p4, RrC2186_p1, RrC2186_p3, RrC2187_p1, RrC2188_p1, RrC2188_p5, RrC21897_p1, RrC2189_p2, RrC2189_p5, RrC2190_p3, RrC2190_p5, RrC21921_p1, RrC2194_p1, RrC21956_p1, RrC2196_p2, RrC21980_p1, RrC219_p4, RrC21_p4, RrC21_p7,
RrC2200_p3, RrC2200_p4, RrC22010_p1, RrC22027_p1, RrC2202_p4, RrC22058_p1, RrC22070_p1, RrC22077_p1, RrC2207_p1, RrC2208_p1, RrC22099_p1, RrC220_p3, RrC220_p7, RrC2210_p1, RrC2210_p2, RrC2211_p2, RrC22121_p1, RrC2212_p4, RrC2214_p1, RrC2216_p1, RrC22178_p1, RrC2217_p2, RrC22186_p1, RrC2218_p1, RrC2218_p6,
RrC221_p5, RrC221_p9, RrC2220_p1, RrC2220_p2, RrC22216_p1, RrC2221_p1, RrC2221_p4, RrC22227_p1, RrC2223_p3, RrC22249_p1, RrC22249_p2, RrC2225_p1, RrC2226_p1, RrC2227_p3, RrC22288_p1, RrC2228_p1, RrC22293_p1, RrC22294_p1, RrC222_p1, RrC222_p3, RrC222_p4, RrC222_p8, RrC2235_p4, RrC22386_p1, RrC2238_p3,
RrC2238_p4, RrC2239_p3, RrC22400_p1, RrC22422_p1, RrC2242_p2, RrC2243_p3, RrC2243_p4, RrC2244_p1, RrC22450_p2, RrC22456_p1, RrC22459_p1, RrC2245_p1, RrC2246_p2, RrC2246_p3, RrC224_p5, RrC224_p7, RrC2250_p2, RrC22522_p1, RrC22534_p1, RrC2253_p1, RrC2255_p2, RrC22570_p1, RrC22586_p1, RrC225_p5, RrC225_p6,
RrC22607_p1, RrC2260_p1, RrC2260_p3, RrC2260_p4, RrC22628_p1, RrC2262_p1, RrC22638_p1, RrC2263_p1, RrC22645_p1, RrC2266_p3, RrC22675_p2, RrC22676_p1, RrC2267_p1, RrC22682_p1, RrC22684_p1, RrC2269_p2, RrC2269_p4, RrC2269_p6, RrC226_p2, RrC226_p3, RrC226_p8, RrC2270_p1, RrC2271_p2, RrC22725_p1, RrC2272_p1,
RrC22756_p1, RrC2275_p2, RrC22762_p1, RrC2277_p1, RrC2277_p4, RrC22785_p1, RrC2278_p3, RrC2279_p4, RrC227_p6, RrC227_p7, RrC227_p8, RrC22809_p1, RrC2280_p1, RrC2280_p2, RrC22816_p1, RrC2281_p1, RrC2281_p2, RrC22829_p1, RrC2283_p3, RrC22842_p1, RrC22846_p1, RrC22848_p1, RrC2284_p2, RrC2285_p4, RrC2287_p2,
RrC22884_p1, RrC2288_p1, RrC22894_p1, RrC22898_p1, RrC228_p2, RrC22902_p1, RrC22908_p1, RrC22912_p1, RrC2291_p1, RrC2291_p2, RrC2291_p3, RrC22927_p1, RrC2292_p6, RrC2294_p3, RrC22952_p1, RrC22956_p1, RrC22973_p1, RrC2299_p1, RrC2299_p2, RrC229_p10, RrC229_p2, RrC229_p3, RrC229_p5, RrC229_p7, RrC22_p1,
RrC22_p10, RrC22_p2, RrC22_p3, RrC22_p6, RrC23019_p1, RrC2303_p2, RrC2305_p4, RrC23063_p1, RrC23066_p1, RrC23068_p1, RrC2308_p3, RrC230_p2, RrC23100_p1, RrC2310_p1, RrC23113_p1, RrC23120_p1, RrC2312_p1, RrC2312_p4, RrC23130_p1, RrC23132_p1, RrC23136_p1, RrC2313_p4, RrC23154_p1, RrC2315_p1, RrC2315_p3,
RrC23171_p1, RrC2317_p2, RrC23180_p1, RrC2319_p3, RrC2319_p4, RrC231_p10, RrC231_p3, RrC231_p8, RrC23208_p1, RrC2320_p2, RrC23214_p1, RrC23216_p1, RrC2322_p1, RrC2322_p3, RrC23234_p1, RrC23237_p1, RrC23245_p1, RrC2329_p1, RrC2329_p2, RrC2329_p4, RrC2330_p3, RrC23312_p1, RrC2331_p1, RrC2332_p4, RrC2332_p5,
RrC23335_p1, RrC2333_p1, RrC2333_p3, RrC2333_p4, RrC23348_p1, RrC2334_p1, RrC2334_p2, RrC2334_p3, RrC23351_p1, RrC2335_p2, RrC23388_p1, RrC2338_p2, RrC23396_p1, RrC2339_p5, RrC233_p4, RrC233_p5, RrC2340_p2, RrC2341_p2, RrC23423_p1, RrC23426_p1, RrC23434_p1, RrC23437_p2, RrC23438_p1, RrC23439_p2, RrC2343_p6,
RrC2344_p2, RrC23455_p1, RrC2346_p5, RrC2347_p1, RrC2348_p3, RrC234_p1, RrC234_p2, RrC234_p4, RrC234_p5, RrC234_p7, RrC23504_p1, RrC23506_p1, RrC2350_p1, RrC23518_p1, RrC2354_p2, RrC2354_p3, RrC23551_p1, RrC23573_p1, RrC2357_p1, RrC235_p1, RrC235_p6, RrC2360_p3, RrC23618_p1, RrC2361_p4, RrC2363_p1,
RrC2363_p4, RrC2364_p1, RrC2365_p2, RrC23667_p1, RrC2366_p2, RrC2366_p3, RrC23680_p1, RrC23687_p1, RrC2368_p2, RrC23696_p1, RrC2369_p4, RrC236_p4, RrC2373_p5, RrC23747_p1, RrC2375_p2, RrC23771_p1, RrC23776_p1, RrC23785_p1, RrC2378_p3, RrC23799_p1, RrC2379_p1, RrC237_p12, RrC237_p4, RrC2380_p3, RrC23815_p1,
RrC23820_p1, RrC23827_p1, RrC23830_p1, RrC23833_p2, RrC2383_p1, RrC23841_p1, RrC2384_p3, RrC23850_p1, RrC23852_p1, RrC23859_p1, RrC23860_p1, RrC2386_p1, RrC23875_p1, RrC2387_p1, RrC2387_p4, RrC238_p2, RrC238_p6, RrC23901_p1, RrC2391_p1, RrC23920_p1, RrC23929_p1, RrC2392_p1, RrC2393_p1, RrC23945_p1, RrC2395_p2,
RrC2395_p4, RrC2397_p4, RrC2397_p5, RrC23992_p1, RrC239_p4, RrC239_p5, RrC23_p1, RrC23_p10, RrC23_p12, RrC23_p2, RrC2400_p1, RrC24021_p2, RrC2402_p1, RrC24059_p1, RrC2405_p1, RrC2408_p1, RrC240_p10, RrC240_p2, RrC24107_p1, RrC2413_p1, RrC2413_p2, RrC2413_p4, RrC2414_p1, RrC24157_p1, RrC24174_p1,
RrC24176_p1, RrC2418_p4, RrC24191_p1, RrC241_p1, RrC241_p4, RrC241_p6, RrC241_p8, RrC24202_p1, RrC2420_p1, RrC24212_p1, RrC2422_p1, RrC2422_p2, RrC2426_p1, RrC2426_p2, RrC24276_p1, RrC2427_p1, RrC2428_p2, RrC242_p4, RrC2430_p1, RrC2431_p1, RrC2431_p2, RrC2432_p1, RrC2432_p4, RrC24330_p1, RrC2433_p4,
RrC2433_p5, RrC2433_p6, RrC24347_p1, RrC24348_p1, RrC2434_p2, RrC2434_p4, RrC24368_p1, RrC2436_p2, RrC24376_p1, RrC2438_p2, RrC243_p1, RrC243_p5, RrC24406_p2, RrC2440_p3, RrC24425_p1, RrC24440_p1, RrC2444_p3, RrC2445_p2, RrC2445_p4, RrC2446_p4, RrC2447_p3, RrC2448_p1, RrC24496_p1, RrC244_p6, RrC244_p8,
RrC244_p9, RrC2450_p3, RrC2451_p7, RrC2452_p2, RrC2453_p1, RrC24557_p1, RrC2457_p3, RrC2458_p6, RrC2459_p2, RrC245_p5, RrC24602_p1, RrC2460_p1, RrC2460_p2, RrC2462_p1, RrC2462_p3, RrC2465_p2, RrC2465_p3, RrC2466_p1, RrC2467_p1, RrC2467_p3, RrC24682_p1, RrC24705_p1, RrC24709_p1, RrC2470_p3, RrC24713_p1,
RrC2471_p5, RrC2471_p6, RrC24720_p1, RrC24741_p1, RrC2474_p3, RrC24773_p1, RrC2479_p1, RrC2479_p3, RrC247_p3, RrC247_p5, RrC247_p6, RrC2480_p5, RrC24818_p1, RrC2481_p2, RrC2482_p5, RrC24830_p1, RrC24831_p1, RrC24833_p1, RrC2483_p2, RrC2483_p3, RrC2484_p3, RrC2484_p4, RrC2484_p5, RrC2486_p1, RrC2486_p2,
RrC2489_p2, RrC2489_p3, RrC248_p3, RrC248_p4, RrC248_p6, RrC24913_p1, RrC24924_p1, RrC2492_p1, RrC2492_p2, RrC2495_p1, RrC24973_p2, RrC24977_p1, RrC2497_p2, RrC2497_p4, RrC2498_p1, RrC24994_p1, RrC249_p11, RrC249_p12, RrC249_p2, RrC249_p3, RrC249_p6, RrC249_p8, RrC24_p1, RrC24_p4, RrC24_p7,
RrC25001_p1, RrC2500_p5, RrC25015_p1, RrC2501_p1, RrC2501_p2, RrC25039_p1, RrC2503_p1, RrC25040_p1, RrC2504_p1, RrC25068_p1, RrC2506_p2, RrC25070_p1, RrC25072_p1, RrC2507_p1, RrC2508_p1, RrC25097_p1, RrC2509_p3, RrC250_p1, RrC250_p3, RrC2510_p3, RrC2510_p4, RrC2511_p3, RrC2511_p4, RrC2512_p1, RrC25143_p1,
RrC2514_p3, RrC25159_p1, RrC2515_p1, RrC2515_p2, RrC25171_p1, RrC2518_p2, RrC25194_p1, RrC2519_p1, RrC251_p2, RrC25204_p1, RrC2521_p1, RrC2522_p3, RrC2523_p2, RrC25242_p1, RrC25252_p1, RrC2525_p2, RrC25262_p1, RrC25266_p1, RrC2526_p1, RrC2526_p3, RrC2527_p2, RrC2528_p2, RrC25297_p1, RrC252_p4, RrC252_p6,
RrC25300_p1, RrC2530_p3, RrC25318_p1, RrC2531_p1, RrC2531_p5, RrC2533_p3, RrC25351_p1, RrC25356_p1, RrC2537_p1, RrC2537_p2, RrC25382_p1, RrC253_p2, RrC253_p4, RrC2542_p4, RrC2543_p1, RrC25447_p2, RrC2544_p2, RrC25454_p1, RrC2545_p3, RrC25468_p1, RrC25483_p1, RrC2548_p4, RrC254_p4, RrC254_p5, RrC25508_p1,
RrC2550_p3, RrC25516_p1, RrC2552_p2, RrC2552_p3, RrC25533_p1, RrC2553_p2, RrC2555_p1, RrC2555_p2, RrC25561_p1, RrC25564_p1, RrC2556_p1, RrC2557_p3, RrC25595_p1, RrC2559_p2, RrC2560_p3, RrC25611_p1, RrC2561_p1, RrC2561_p2, RrC2562_p3, RrC25669_p1, RrC2566_p4, RrC2566_p5, RrC2567_p2, RrC2567_p4, RrC25689_p1,
RrC2568_p1, RrC25694_p1, RrC256_p3, RrC256_p4, RrC2570_p1, RrC25739_p1, RrC2573_p1, RrC2575_p2, RrC25760_p1, RrC25764_p1, RrC2576_p3, RrC2577_p3, RrC2578_p1, RrC257_p10, RrC257_p3, RrC257_p4, RrC2580_p2, RrC2580_p3, RrC2580_p5, RrC2581_p2, RrC25828_p1, RrC2582_p1, RrC2582_p2, RrC2584_p3, RrC25854_p1,
RrC2585_p3, RrC2587_p1, RrC258_p3, RrC2591_p4, RrC25930_p1, RrC2593_p2, RrC2593_p5, RrC2595_p4, RrC25963_p1, RrC2596_p1, RrC25982_p1, RrC2598_p1, RrC25_p1, RrC25_p9, RrC26002_p1, RrC2600_p4, RrC2608_p1, RrC2608_p2, RrC2608_p4, RrC2609_p2, RrC260_p1, RrC260_p5, RrC260_p6, RrC26100_p1, RrC2612_p5,
RrC26138_p1, RrC2613_p2, RrC2615_p1, RrC2615_p3, RrC2618_p1, RrC2619_p1, RrC261_p3, RrC261_p6, RrC261_p7, RrC2622_p1, RrC2624_p1, RrC2624_p4, RrC2624_p5, RrC26251_p1, RrC2625_p2, RrC2625_p6, RrC2626_p4, RrC2627_p4, RrC2628_p3, RrC262_p2, RrC262_p6, RrC262_p7, RrC26309_p1, RrC2630_p1, RrC2631_p1,
RrC26332_p1, RrC2636_p2, RrC2636_p5, RrC2639_p3, RrC263_p2, RrC263_p5, RrC2643_p1, RrC2643_p3, RrC2644_p2, RrC2644_p4, RrC2646_p4, RrC2647_p1, RrC2647_p2, RrC2647_p3, RrC26483_p1, RrC26490_p1, RrC264_p5, RrC26500_p1, RrC2650_p5, RrC26519_p1, RrC2651_p2, RrC2652_p1, RrC2654_p1, RrC2657_p3, RrC2657_p4,
RrC265_p2, RrC265_p3, RrC265_p4, RrC265_p5, RrC265_p7, RrC26604_p1, RrC26613_p1, RrC26619_p1, RrC2661_p2, RrC26622_p1, RrC2663_p3, RrC2664_p1, RrC2665_p1, RrC2668_p4, RrC26691_p1, RrC26696_p1, RrC2669_p1, RrC266_p5, RrC2673_p3, RrC26742_p1, RrC2674_p1, RrC2674_p3, RrC2679_p1, RrC2680_p1, RrC2680_p2,
RrC2681_p3, RrC2681_p5, RrC26845_p1, RrC2685_p2, RrC26860_p1, RrC2687_p2, RrC26905_p1, RrC2691_p3, RrC2691_p5, RrC2694_p1, RrC2696_p1, RrC2696_p2, RrC26993_p2, RrC2699_p1, RrC2699_p4, RrC269_p4, RrC269_p6, RrC26_p1, RrC26_p3, RrC2701_p4, RrC2702_p4, RrC2703_p3, RrC2704_p1, RrC2704_p2, RrC2704_p4,
RrC2705_p4, RrC2709_p2, RrC2709_p3, RrC2711_p3, RrC2712_p4, RrC2712_p6, RrC27135_p1, RrC2713_p2, RrC27142_p1, RrC2714_p1, RrC2715_p1, RrC2716_p1, RrC2717_p1, RrC2718_p1, RrC27194_p1, RrC2719_p4, RrC2722_p1, RrC2723_p4, RrC2724_p2, RrC27266_p1, RrC27279_p1, RrC27291_p1, RrC27294_p1, RrC2729_p4, RrC2729_p8,
RrC272_p1, RrC272_p7, RrC2730_p1, RrC27312_p1, RrC27313_p1, RrC2732_p1, RrC2733_p1, RrC2735_p1, RrC2736_p1, RrC2737_p2, RrC2739_p2, RrC2740_p1, RrC27421_p1, RrC2742_p1, RrC27434_p1, RrC2743_p1, RrC2743_p2, RrC2743_p3, RrC27441_p1, RrC27450_p1, RrC27453_p1, RrC2745_p2, RrC2746_p1, RrC2746_p2, RrC27490_p1,
RrC274_p3, RrC2750_p1, RrC2750_p4, RrC2756_p4, RrC275_p8, RrC2764_p1, RrC2764_p2, RrC2765_p4, RrC2766_p2, RrC27675_p1, RrC27687_p1, RrC2768_p3, RrC276_p2, RrC276_p3, RrC276_p4, RrC2770_p2, RrC2770_p4, RrC27719_p1, RrC2771_p2, RrC2773_p4, RrC2773_p6, RrC27749_p1, RrC2775_p1, RrC27775_p1, RrC2777_p1,
RrC2777_p3, RrC2778_p1, RrC2778_p2, RrC2779_p3, RrC277_p3, RrC277_p8, RrC2780_p4, RrC27814_p1, RrC2784_p2, RrC2784_p4, RrC27853_p1, RrC27859_p1, RrC2788_p1, RrC278_p3, RrC278_p5, RrC27907_p1, RrC2791_p1, RrC2794_p1, RrC27950_p1, RrC2797_p3, RrC2797_p4, RrC2798_p2, RrC2799_p1, RrC279_p3, RrC27_p3,
RrC27_p6, RrC27_p8, RrC28003_p1, RrC2801_p1, RrC2802_p2, RrC28039_p1, RrC2803_p2, RrC2805_p1, RrC2806_p3, RrC2806_p5, RrC2806_p6, RrC28070_p1, RrC28073_p1, RrC2808_p4, RrC2809_p1, RrC2810_p1, RrC2810_p2, RrC2811_p6, RrC2812_p1, RrC2814_p2, RrC28152_p1, RrC2815_p1, RrC2815_p2, RrC28167_p1, RrC2816_p1,
RrC2816_p2, RrC2818_p3, RrC2818_p4, RrC28192_p1, RrC2819_p4, RrC281_p9, RrC28212_p1, RrC28221_p1, RrC28226_p1, RrC2822_p3, RrC2824_p2, RrC2825_p1, RrC2826_p1, RrC2827_p1, RrC2827_p2, RrC282_p6, RrC2832_p1, RrC2832_p4, RrC2833_p2, RrC28365_p1, RrC28369_p1, RrC2836_p2, RrC2837_p3, RrC28399_p1, RrC2839_p3,
RrC283_p6, RrC283_p8, RrC283_p9, RrC2840_p2, RrC28415_p1, RrC28429_p1, RrC28454_p1, RrC2845_p2, RrC28468_p1, RrC2846_p3, RrC2848_p1, RrC2848_p3, RrC284_p3, RrC284_p4, RrC2850_p2, RrC2850_p4, RrC2855_p1, RrC2856_p1, RrC2856_p2, RrC2856_p3, RrC2856_p4, RrC2856_p5, RrC2856_p6, RrC2858_p2, RrC2858_p3,
RrC2859_p3, RrC285_p6, RrC285_p8, RrC2860_p5, RrC2861_p1, RrC2861_p2, RrC28623_p1, RrC2862_p1, RrC2864_p3, RrC28677_p1, RrC2867_p5, RrC2868_p1, RrC286_p10, RrC286_p7, RrC28708_p1, RrC28718_p1, RrC2871_p3, RrC2872_p1, RrC28733_p1, RrC2874_p1, RrC2874_p5, RrC28757_p1, RrC28768_p1, RrC28796_p1, RrC2879_p4
